L-arginine degradation via AST pathway in Marinobacter gudaonensis

Class: Amino-acid degradation. Proteins placed by automatic annotation (unreviewed entries).

Sub-pathway: L-glutamate and succinate from L-arginine
Step 2 of 5: N-succinylarginine dihydrolase (EC 3.5.3.23). Genes: astB (SAMN04488073_1514, A0A1I6GTS4)
  N(2)-succinyl-L-arginine + 2 H2O + 2 H(+) = N(2)-succinyl-L-ornithine + 2 NH4(+) + CO2 [RHEA:19533]
Step 4 of 5: succinylglutamate-semialdehyde dehydrogenase (EC 1.2.1.71). Genes: astD (SAMN04488073_1515, A0A1I6GTG7)
  N-succinyl-L-glutamate 5-semialdehyde + NAD(+) + H2O = N-succinyl-L-glutamate + NADH + 2 H(+) [RHEA:10812]
Step 5 of 5: succinylglutamate desuccinylase (EC 3.5.1.96). Genes: astE (SAMN04488073_1510, A0A1I6GTX6)
  N-succinyl-L-glutamate + H2O = L-glutamate + succinate [RHEA:15169]
